A KEGG organism pathway
Organism: Chenopodium album (lamb's quarters)
Projected from a reference pathway through KEGG orthologs, so not all of it need apply to this organism.
Only part of this genome's gene assignments is listed here.

[Reactions]
* (S)-2,3-Epoxysqualene <=> beta-Amyrin (R06469, EC 5.4.99.39). Catalysed by beta-amyrin synthase: LOC145616410 (145616410), LOC145624314 (145624314).
* (+)-Pinoresinol => Lariciresinol. Lariciresinol + NADP+ <=> (+)-Pinoresinol + NADPH + H+ (R10225, EC 1.23.1.1). Catalysed by pinoresinol/lariciresinol reductase: LOC145569450 (145569450), LOC145581133 (145581133), LOC145598495 (145598495).
* Lariciresinol => Secoisolariciresinol. Secoisolariciresinol + NADP+ <=> Lariciresinol + NADPH + H+ (R10226, EC 1.23.1.2). Catalysed by pinoresinol/lariciresinol reductase: LOC145569450, LOC145581133, LOC145598495.
* L-Methionine => S-Adenosyl-L-methionine. Orthophosphate + Diphosphate + S-Adenosyl-L-methionine <=> ATP + L-Methionine + H2O (R00177, EC 2.5.1.6). Catalysed by S-adenosylmethionine synthetase: LOC145567049 (145567049), LOC145597400 (145597400), LOC145605438 (145605438), LOC145628648 (145628648).
* S-Adenosyl-L-methionine => Nicotianamine. 3 S-Adenosyl-L-methionine <=> 3 5'-Methylthioadenosine + Nicotianamine (R00075, EC 2.5.1.43). Catalysed by nicotianamine synthase: LOC145574316 (145574316), LOC145605850 (145605850), LOC145628618 (145628618).
* (-)-Pinoresinol => (-)-Lariciresinol. (-)-Lariciresinol + NADP+ <=> (-)-Pinoresinol + NADPH + H+ (R10227, EC 1.23.1.3). Catalysed by pinoresinol/lariciresinol reductase: LOC145569450, LOC145581133, LOC145598495.
* (-)-Lariciresinol => (+)-Secoisolariciresinol. (+)-Secoisolariciresinol + NADP+ <=> (-)-Lariciresinol + NADPH + H+ (R10228, EC 1.23.1.4). Catalysed by pinoresinol/lariciresinol reductase: LOC145569450, LOC145581133, LOC145598495.
* cis-beta-D-Glucosyl-2-hydroxycinnamate => cis-2-Hydroxycinnamate. cis-beta-D-Glucosyl-2-hydroxycinnamate + H2O <=> cis-2-Hydroxycinnamate + D-Glucose (R04998, EC 3.2.1.21). Catalysed by beta-glucosidase: LOC145574155 (145574155), LOC145576825 (145576825), LOC145578917 (145578917), LOC145603704 (145603704), LOC145612062 (145612062), LOC145627277 (145627277), LOC145628400 (145628400), LOC145635855 (145635855).

This pathway is Biosynthesis of various plant secondary metabolites - Chenopodium album (lamb's quarters).
KEGG pathway calb00999
Class: Metabolism > Biosynthesis of other secondary metabolites
